Organism: Citricoccus muralis. Proteins placed by automatic annotation (unreviewed entries).

Other members. Genes: C8E99_0352 (A0A3D9L893), C8E99_0294 (A0A3D9LBE5)

Pathway: phospholipid metabolism (lipid metabolism) in Citricoccus muralis.
